Organism: Halalkalicoccus jeotgali B3, genome GCF_000196895.1 (Euryarchaeota); 6 of 10 orthologous groups of one pathway present.

- ThrA, Homoserine dehydrogenase (COG0460; EC 1.1.1.3): HACJB3_RS14685 (WP_008416525.1, 314 aa)
  (1) L-homoserine + NAD(+) = L-aspartate 4-semialdehyde + NADH + H(+). (2) L-homoserine + NADP(+) = L-aspartate 4-semialdehyde + NADPH + H(+)
- MetC, Cystathionine gamma-synthase (COG0626; EC 2.5.1.48): HACJB3_RS08280 (WP_008417462.1, 391 aa)
  O-succinyl-L-homoserine + L-cysteine = L,L-cystathionine + succinate + H(+)
- MET2, Homoserine O-acetyltransferase (COG2021; EC 2.3.1.31): HACJB3_RS00915 (WP_008418899.1, 399 aa)
  L-homoserine + acetyl-CoA = O-acetyl-L-homoserine + CoA
- MET17, O-acetylhomoserine sulfhydrylase (COG2873; EC 2.5.1.49): HACJB3_RS00910 (WP_008418901.1, 427 aa), HACJB3_RS14720 (WP_008416537.1, 428 aa)
  O-acetyl-L-homoserine + methanethiol = L-methionine + acetate + H(+)
- MetE, Methionine synthase II (cobalamin-independent) (COG0620; EC 2.1.1.14): HACJB3_RS02840 (WP_008418148.1, 383 aa), HACJB3_RS08320 (WP_008417449.1, 329 aa), HACJB3_RS08325 (WP_008417448.1, 353 aa)
  5-methyltetrahydropteroyltri-L-glutamate + L-homocysteine = tetrahydropteroyltri-L-glutamate + L-methionine
- MetK2, Archaeal S-adenosylmethionine synthetase (COG1812; EC 2.5.1.6): HACJB3_RS07625 (WP_008417671.1, 401 aa)
  L-methionine + ATP + H2O = S-adenosyl-L-methionine + phosphate + diphosphate
Not found in this genome: MetA (COG1897), MetH1 (COG0646), MetH2 (COG1410), MetK (COG0192)

Pathway or system: Methionine biosynthesis.
